Organism: Sciurus vulgaris. Proteins placed by automatic annotation (unreviewed entries).

Sub-pathway: N-acetyl-alpha-D-glucosamine 1-phosphate from alpha-D-glucosamine 6-phosphate (route I)
Step 1 of 2: glucosamine-phosphate N-acetyltransferase (EC 2.3.1.4). Genes: GNPNAT1 (A0A8D2B6Z2)
  D-glucosamine 6-phosphate + acetyl-CoA = N-acetyl-D-glucosamine 6-phosphate + CoA + H(+) [RHEA:10292]
Step 2 of 2: phosphoacetylglucosamine mutase (EC 5.4.2.3). Genes: PGM3 (A0A8D2AW51)
  N-acetyl-alpha-D-glucosamine 1-phosphate = N-acetyl-D-glucosamine 6-phosphate [RHEA:23804]

Sub-pathway: alpha-D-glucosamine 6-phosphate from D-fructose 6-phosphate
Step 1 of 1: glucosamine-6-phosphate deaminase (EC 3.5.99.6). Genes: GNPDA1 (A0A8D2D2F4), GNPDA2 (A0A8D2DV74)
  alpha-D-glucosamine 6-phosphate + H2O = beta-D-fructose 6-phosphate + NH4(+) [RHEA:12172]
Step 1 of 1: glutamine--fructose-6-phosphate transaminase (isomerizing) (EC 2.6.1.16). Genes: GFPT2 (A0A8D2AV99), GFPT1 (A0A8D2DRU1)
  D-fructose 6-phosphate + L-glutamine = D-glucosamine 6-phosphate + L-glutamate [RHEA:13237]

Pathway: UDP-N-acetyl-alpha-D-glucosamine biosynthesis (nucleotide-sugar biosynthesis) in Sciurus vulgaris.
